Nitrotoluene degradation - Rhodoferax antarcticus
KEGG pathway rac00633
Organism: Rhodoferax antarcticus (Prokaryotes > Bacteria > Betaproteobacteria > Rhodoferax)
Genes are placed on KEGG's reference pathway by orthology. The organism may not use every step.
Class: Metabolism > Xenobiotics biodegradation and metabolism

## Reactions
* Trinitrotoluene => 4-Hydroxylamino-2,6-dinitrotoluene. Trinitrotoluene + 2 NADPH + 2 H+ <=> 4-Hydroxylamino-2,6-dinitrotoluene + 2 NADP+ + H2O (R08014, EC 1.-.-.-). Catalysed by N-ethylmaleimide reductase: RA876_13480, RA876_18940.
* 2,4-Diamino-6-nitrotoluene <=> 2,4-Diamino-6-hydroxylaminotoluene (R08034, EC 1.2.7.1). Catalysed by pyruvate ferredoxin oxidoreductase alpha subunit: porA (RA876_08615); pyruvate ferredoxin oxidoreductase beta subunit: RA876_08620; pyruvate ferredoxin oxidoreductase gamma subunit: RA876_08610.
* Trinitrotoluene => 4-Hydroxylamino-2,6-dinitrotoluene. Trinitrotoluene + 2 NADH + 2 H+ <=> 4-Hydroxylamino-2,6-dinitrotoluene + 2 NAD+ + H2O (R08017, EC 1.-.-.-). Catalysed by N-ethylmaleimide reductase: RA876_13480, RA876_18940.
* Trinitrotoluene => 2-Hydroxylamino-4,6-dinitrotoluene. Trinitrotoluene + 2 NADH + 2 H+ <=> 2-Hydroxylamino-4,6-dinitrotoluene + 2 NAD+ + H2O (R08042, EC 1.-.-.-). Catalysed by N-ethylmaleimide reductase: RA876_13480, RA876_18940.

## Compounds on the reference map, across all species
4-Cresol; (S)-Methylmalonate semialdehyde; 2,4-Dinitrotoluene; 2,4-Diaminotoluene; Trinitrotoluene; 4-Hydroxylamino-2,6-dinitrotoluene; 2-Hydroxylamino-4,6-dinitrotoluene; 4-Amino-2,6-dinitrotoluene; 2-Amino-4,6-dinitrotoluene; 2,4-Diamino-6-nitrotoluene; 2,6-Diamino-4-nitrotoluene; 2-Amino-4-nitrotoluene; 2,4-Diamino-6-hydroxylaminotoluene; 2,4,6-Triaminotoluene; 2,4,6-Trihydroxytoluene; 2,4-Dihydroxylamino-6-nitrotoluene; 4-Amino-2-hydroxylamino-6-nitrotoluene; 4,4',6,6'-Tetranitro-2,2'-azoxytoluene; 2,4',6,6'-Tetranitro-2',4-azoxytoluene; 2,2',6,6'-Tetranitro-4,4'-azoxytoluene; 2-Amino-5-hydroxyl-4-hydroxylamino-6-nitrotoluene; 4-Acetamido-2-amino-6-nitrotoluene; 4-Methyl-5-nitrocatechol; 2-Hydroxy-5-methylquinone; 2,4,5-Trihydroxytoluene; cis,cis-2,4-Dihydroxy-5-methyl-6-oxo-2,4-hexadienoate; 4-Amino-2-nitrotoluene

## Related pathways
* Valine, leucine and isoleucine degradation; Toluene degradation
